PHAs Metabolism in Microvirga flocculans ATCC BAA 817
Subsystem of EMBL GEMs Microvirga flocculans ATCC BAA 817, a genome-scale metabolic model of Microvirga flocculans ATCC BAA 817. It holds 18 reactions and 2 genes.
The model file names no subsystems; reactions are grouped by the subsystem or pathway that their identifiers have in BiGG, VMH, KEGG or MetaCyc, so a group may be only a fragment of its pathway.

- (R)-3-Hydroxydecanoyl-[acyl-carrier protein] + CoA <=> Acyl carrier protein + (R)-Hydroxydecanoyl-CoA in the cytosol. 3 Hydroxyacyl ACPCoA Transacylase, no gene assigned.
- (R)-3-Hydroxytetradecanoyl-[acyl-carrier protein] + CoA <=> Acyl carrier protein + (R)-3-hydroxytetradecanoyl-coa in the cytosol. 3 Hydroxyacyl ACPCoA Transacylase, no gene assigned.
- (R)-3-hydroxytetradecanoyl-coa + Medium-chain length Polyhydroxyalkanoate growing. => CoA + C14:0-Medium-chain length Polyhydroxyalkanoate. in the cytosol. PHAPC140, encoded by WP_027316630.1.
- CoA + C14:0-Medium-chain length Polyhydroxyalkanoate. => (R)-3-hydroxytetradecanoyl-coa + Medium-chain length Polyhydroxyalkanoate growing. in the cytosol. DPHAPC140, no gene assigned.
- 3-Oxotetradecanoyl-CoA + H+ + NADPH <=> NADP+ + (R)-3-hydroxytetradecanoyl-coa in the cytosol. 3R  3 Hydroxyacyl CoANADP oxidoreductase (EC 1.1.1.36), encoded by WP_027316267.1.
- (R)-Hydroxydecanoyl-CoA + Medium-chain length Polyhydroxyalkanoate growing. => CoA + C10:0-Medium-chain length Polyhydroxyalkanoate. in the cytosol. PHAPC100, encoded by WP_027316630.1.
- CoA + C10:0-Medium-chain length Polyhydroxyalkanoate. => (R)-Hydroxydecanoyl-CoA + Medium-chain length Polyhydroxyalkanoate growing. in the cytosol. DPHAPC100, no gene assigned.
- 3-Oxodecanoyl-CoA + H+ + NADPH <=> NADP+ + (R)-Hydroxydecanoyl-CoA in the cytosol. 3R  3 Hydroxyacyl CoANADP oxidoreductase (EC 1.1.1.36), encoded by WP_027316267.1.
- (R)-3-Hydroxydodecanoyl-CoA + Medium-chain length Polyhydroxyalkanoate growing. => CoA + C12:0-Medium-chain length Polyhydroxyalkanoate. in the cytosol. PHAPC120, encoded by WP_027316630.1.
- CoA + C12:0-Medium-chain length Polyhydroxyalkanoate. => (R)-3-Hydroxydodecanoyl-CoA + Medium-chain length Polyhydroxyalkanoate growing. in the cytosol. DPHAPC120, no gene assigned.
- (R)-Hydroxydodecanoyl-5-en-CoA + Medium-chain length Polyhydroxyalkanoate growing. => CoA + C12:1-Medium-chain length Polyhydroxyalkanoate. in the cytosol. PHAPC121, encoded by WP_027316630.1.
- CoA + C12:1-Medium-chain length Polyhydroxyalkanoate. => (R)-Hydroxydodecanoyl-5-en-CoA + Medium-chain length Polyhydroxyalkanoate growing. in the cytosol. DPHAPC121, no gene assigned.
- (R)-3-hydroxy-cis-myristol-7-eoyl-CoA + Medium-chain length Polyhydroxyalkanoate growing. => CoA + C14:1-Medium-chain length Polyhydroxyalkanoate. in the cytosol. PHAPC141, encoded by WP_027316630.1.
- CoA + C14:1-Medium-chain length Polyhydroxyalkanoate. => (R)-3-hydroxy-cis-myristol-7-eoyl-CoA + Medium-chain length Polyhydroxyalkanoate growing. in the cytosol. DPHAPC141, no gene assigned.
- (R)-Hydroxyhexanoyl-CoA + Medium-chain length Polyhydroxyalkanoate growing. => CoA + C6:0-Medium-chain length Polyhydroxyalkanoate in the cytosol. PHAPC60, encoded by WP_027316630.1.
- CoA + C6:0-Medium-chain length Polyhydroxyalkanoate => (R)-Hydroxyhexanoyl-CoA + Medium-chain length Polyhydroxyalkanoate growing. in the cytosol. DPHAPC60, no gene assigned.
- (R)-Hydroxyoctanoyl-CoA + Medium-chain length Polyhydroxyalkanoate growing. => CoA + C8:0-Medium-chain length Polyhydroxyalkanoate. in the cytosol. PHAPC80, encoded by WP_027316630.1.
- CoA + C8:0-Medium-chain length Polyhydroxyalkanoate. => (R)-Hydroxyoctanoyl-CoA + Medium-chain length Polyhydroxyalkanoate growing. in the cytosol. DPHAPC80, no gene assigned.

Genes: WP_027316630.1, WP_027316267.1